One subsystem of KBase model GCF_001042715.1, a genome-scale metabolic model of Andreesenella acetica: 17 reactions and 14 genes.
The model file names no subsystems; reactions are grouped by the subsystem or pathway that their identifiers have in BiGG, VMH, KEGG or MetaCyc, so a group may be only a fragment of its pathway.

- H2O + L-Arginine => NH3 + Citrulline in the cytosol. L-Arginine iminohydrolase (EC 3.5.3.6), encoded by CACET_RS07025. KEGG R00552.
- 2-Oxoglutarate + N-Acetylornithine <=> L-Glutamate + 2-Acetamido-5-oxopentanoate in the cytosol. N2-Acetyl-L-ornithine:2-oxoglutarate aminotransferase (EC 2.6.1.11), encoded by CACET_RS03260. KEGG R02283.
- ATP + L-Glutamate <=> ADP + L-Glutamyl 5-phosphate in the cytosol. ATP:L-glutamate 5-phosphotransferase (EC 2.7.2.11), encoded by CACET_RS02825. KEGG R00239.
- NADPH + H+ + L-Glutamyl 5-phosphate => NADP + Phosphate + L-Glutamate5-semialdehyde in the cytosol. L-glutamate-5-semialdehyde:NADP+ 5-oxidoreductase (phosphorylating) (EC 1.2.1.41), encoded by CACET_RS02820. KEGG R03313.
- L-Glutamate5-semialdehyde => H2O + H+ + 1-Pyrroline-5-carboxylate in the cytosol. L-glutamate 5-semialdehyde dehydratase (spontaneous), no gene assigned. KEGG R03314.
- NADP + L-Proline <=> NADPH + 2 H+ + 1-Pyrroline-5-carboxylate in the cytosol. L-Proline:NADP+ 5-oxidoreductase (EC 1.5.1.2), encoded by CACET_RS12255. KEGG R01251.
- NAD + L-Proline <=> NADH + 2 H+ + 1-Pyrroline-5-carboxylate in the cytosol. L-Proline:NAD+ 5-oxidoreductase (EC 1.5.1.2), encoded by CACET_RS12255. KEGG R01248.
- Acetyl-CoA + L-Glutamate => CoA + H+ + N-Acetyl-L-glutamate in the cytosol. Acetyl-CoA:L-glutamate N-acetyltransferase (EC 2.3.1.1), encoded by CACET_RS03250. KEGG R00259.
- L-Glutamate + N-Acetylornithine <=> Ornithine + N-Acetyl-L-glutamate in the cytosol. N2-Acetyl-L-ornithine:L-glutamate N-acetyltransferase (EC 2.3.1.35), encoded by CACET_RS03250. KEGG R02282.
- H2O + N-Acetylornithine <=> Acetate + Ornithine in the cytosol. N2-Acetyl-L-ornithine amidohydrolase (EC 3.5.1.14, 3.5.1.16), encoded by CACET_RS06680. KEGG R00669.
- Ornithine + Carbamoylphosphate => Phosphate + H+ + Citrulline in the cytosol. Carbamoyl-phosphate:L-ornithine carbamoyltransferase (EC 2.1.3.3), encoded by CACET_RS18080. KEGG R01398.
- Ornithine + H+ => CO2 + Putrescine in the cytosol. L-ornithine carboxy-lyase (putrescine-forming) (EC 4.1.1.17), no gene assigned. KEGG R00670.
- ATP + N-Acetyl-L-glutamate <=> ADP + n-acetylglutamyl-phosphate in the cytosol. ATP:N-acetyl-L-glutamate 5-phosphotransferase (EC 2.7.2.8), encoded by CACET_RS03255. KEGG R02649.
- NADPH + H+ + n-acetylglutamyl-phosphate => NADP + Phosphate + 2-Acetamido-5-oxopentanoate in the cytosol. N-acetyl-L-glutamate-5-semialdehyde:NADP+ 5-oxidoreductase (phosphrylating) (EC 1.2.1.38), encoded by CACET_RS03245. KEGG R03443.
- L-Arginine + H+ => CO2 + Agmatine in the cytosol. L-arginine carboxy-lyase (agmatine-forming) (EC 4.1.1.19), encoded by CACET_RS13895 and CACET_RS00480. KEGG R00566.
- H2O + Agmatine => Urea + Putrescine in the cytosol. Agmatine amidinohydrolase (EC 3.5.3.11), encoded by CACET_RS03005. KEGG R01157.
- H2O + 3 H+ + Allophanate => 2 CO2 + 2 NH3 in the cytosol. Urea-1-carboxylate amidohydrolase (EC 3.5.1.54), encoded by CACET_RS06490. KEGG R00005.

Genes: CACET_RS02825, CACET_RS03250, CACET_RS07025, CACET_RS03260, CACET_RS13895, CACET_RS00480, CACET_RS03255, CACET_RS12255, CACET_RS06680, CACET_RS03005, CACET_RS02820, CACET_RS03245, CACET_RS06490, CACET_RS18080

Subsystem: Arginine and proline metabolism